KBase model GCF_000020065.1: Nicotinate and nicotinamide metabolism
Organism: Metamycoplasma arthritidis 158L3-1
11 reactions and 5 genes.
The model file names no subsystems; reactions are grouped by the subsystem or pathway that their identifiers have in BiGG, VMH, KEGG or MetaCyc, so a group may be only a fragment of its pathway.

reaction | equation | compartment | EC | gene rule | PMID
Nicotinamide ribonucleotide phosphohydrolase | H2O + Nicotinamide ribonucleotide -> Phosphate + N-Ribosylnicotinamide | cytosol | 3.1.3.5 | MARTH_RS01310 | -
N-Ribosylnicotinamide:orthophosphate ribosyltransferase | Phosphate + N-Ribosylnicotinamide <-> H+ + Nicotinamide + Ribose 1-phosphate | cytosol | 2.4.2.1 | MARTH_RS00890 | -
Nicotinate D-ribonucleoside:orthophosphate ribosyltransferase | Phosphate + Nicotinate D-ribonucleoside <-> H+ + Niacin + Ribose 1-phosphate | cytosol | 2.4.2.1 | MARTH_RS00890 | -
Nicotinate D-ribonucleotide:diphosphate phosphoribosyltransferase | PPi + Nicotinate ribonucleotide <-> PRPP + Niacin | cytosol | 2.4.2.11 | MARTH_RS03310 | -
Nicotinate-nucleotide:pyrophosphate phosphoribosyltransferase (carboxylating) | H+ + PRPP + Quinolinate -> CO2 + PPi + Nicotinate ribonucleotide | cytosol | 2.4.2.19 | - | -
Nicotinate D-ribonucleotide phosphohydrolase | H2O + Nicotinate ribonucleotide -> Phosphate + Nicotinate D-ribonucleoside | cytosol | 3.1.3.5 | MARTH_RS01310 | -
ATP:nicotinamide-nucleotide adenylyltransferase | ATP + Nicotinate ribonucleotide <-> PPi + Deamido-NAD | cytosol | 2.7.7.1, 2.7.7.18 | MARTH_RS00715 | -
deamido-NAD+:ammonia ligase (AMP-forming) | ATP + NH3 + Deamido-NAD -> NAD + PPi + AMP + 2 H+ | cytosol | 6.3.1.5, 6.3.5.1 | MARTH_RS01120 | -
L-aspartate:oxygen oxidoreductase | O2 + L-Aspartate -> H2O2 + H+ + Iminoaspartate | cytosol | 1.4.3.16 | - | -
glycerone phosphate:iminosuccinate alkyltransferase (cyclizing) | Glycerone-phosphate + Iminoaspartate -> 2 H2O + Phosphate + Quinolinate | cytosol | 2.5.1.72 | - | -
NADP+ 2'-phosphohydrolase | NAD + Phosphate -> H2O + NADP | cytosol | 3.1.3.-, 3.1.3.2 | - | -

Genes: MARTH_RS01310, MARTH_RS00715, MARTH_RS00890, MARTH_RS03310, MARTH_RS01120